A KEGG organism pathway
Organism: Corynebacterium ammoniagenes (Prokaryotes > Bacteria > Actinomycetota > Corynebacterium)
The steps and any description are KEGG's general ones. This genome's genes are matched to them by orthology.

Reactions:
* 2-Bromomaleylacetate => 2-Maleylacetate. 2-Bromomaleylacetate + NADH + H+ <=> 2-Maleylacetate + NAD+ + Bromide (R07781, EC 1.3.1.32). Catalysed by maleylacetate reductase: CAMM_03445.
* 2-Fluorobenzoate => 2-Fluorocyclohexadiene-cis,cis-1,2-diol-1-carboxylate. 2-Fluorobenzoate + NADH + H+ + Oxygen <=> 2-Fluorocyclohexadiene-cis,cis-1,2-diol-1-carboxylate + NAD+ (R08100, EC 1.14.12.10). Catalysed by benzoate/toluate 1,2-dioxygenase subunit alpha: CAMM_12500; benzoate/toluate 1,2-dioxygenase subunit beta: CAMM_12495.
* 2-Fluorobenzoate => 6-Fluorocyclohexadiene-cis,cis-1,2-diol-1-carboxylate. 2-Fluorobenzoate + NADH + H+ + Oxygen <=> 6-Fluorocyclohexadiene-cis,cis-1,2-diol-1-carboxylate + NAD+ (R08101, EC 1.14.12.10). Catalysed by benzoate/toluate 1,2-dioxygenase subunit alpha: CAMM_12500; benzoate/toluate 1,2-dioxygenase subunit beta: CAMM_12495.
* 3-Fluorocatechol => 2-Fluoro-cis,cis-muconate. 3-Fluorocatechol + Oxygen <=> 2-Fluoro-cis,cis-muconate (R08114, EC 1.13.11.1). Catalysed by catechol 1,2-dioxygenase: CAMM_12505.
* 4-Fluorocatechol => 3-Fluoro-cis,cis-muconate. 4-Fluorocatechol + Oxygen <=> 3-Fluoro-cis,cis-muconate (R08115, EC 1.13.11.1). Catalysed by catechol 1,2-dioxygenase: CAMM_12505.
* 3-Fluoro-cis,cis-muconate <=> 4-Fluoromuconolactone (R08116, EC 5.5.1.1). Catalysed by muconate cycloisomerase: CAMM_12510.
* 3-Fluorobenzoate => 3-Fluorocyclohexadiene-cis,cis-1,2-diol-1-carboxylate. 3-Fluorobenzoate + NADH + Oxygen + H+ <=> 3-Fluorocyclohexadiene-cis,cis-1,2-diol-1-carboxylate + NAD+ (R08108, EC 1.14.12.10). Catalysed by benzoate/toluate 1,2-dioxygenase subunit alpha: CAMM_12500; benzoate/toluate 1,2-dioxygenase subunit beta: CAMM_12495.
* 3-Fluorocyclohexadiene-cis,cis-1,2-diol-1-carboxylate => 3-Fluorocatechol. 3-Fluorocyclohexadiene-cis,cis-1,2-diol-1-carboxylate + NAD+ <=> 3-Fluorocatechol + NADH + CO2 + H+ (R08111, EC 1.3.1.25). Catalysed by dihydroxycyclohexadiene carboxylate dehydrogenase: benD (CAMM_12485).
* 3-Fluorobenzoate => 5-Fluorocyclohexadiene-cis,cis-1,2-diol-1-carboxylate. 3-Fluorobenzoate + NADH + H+ + Oxygen <=> 5-Fluorocyclohexadiene-cis,cis-1,2-diol-1-carboxylate + NAD+ (R08109, EC 1.14.12.10). Catalysed by benzoate/toluate 1,2-dioxygenase subunit alpha: CAMM_12500; benzoate/toluate 1,2-dioxygenase subunit beta: CAMM_12495.
* 5-Fluorocyclohexadiene-cis,cis-1,2-diol-1-carboxylate => 4-Fluorocatechol. 5-Fluorocyclohexadiene-cis,cis-1,2-diol-1-carboxylate + NAD+ <=> 4-Fluorocatechol + NADH + CO2 + H+ (R08112, EC 1.3.1.25). Catalysed by dihydroxycyclohexadiene carboxylate dehydrogenase: benD.
* 4-Fluorobenzoate => 4-Fluorocyclohexadiene-cis,cis-1,2-diol-1-carboxylate. 4-Fluorobenzoate + NADH + H+ + Oxygen <=> 4-Fluorocyclohexadiene-cis,cis-1,2-diol-1-carboxylate + NAD+ (R08110, EC 1.14.12.10). Catalysed by benzoate/toluate 1,2-dioxygenase subunit alpha: CAMM_12500; benzoate/toluate 1,2-dioxygenase subunit beta: CAMM_12495.
* 4-Fluorocyclohexadiene-cis,cis-1,2-diol-1-carboxylate => 4-Fluorocatechol. 4-Fluorocyclohexadiene-cis,cis-1,2-diol-1-carboxylate + NAD+ <=> 4-Fluorocatechol + NADH + CO2 + H+ (R08113, EC 1.3.1.25). Catalysed by dihydroxycyclohexadiene carboxylate dehydrogenase: benD.

Name of this pathway: Fluorobenzoate degradation - Corynebacterium ammoniagenes
KEGG pathway camg00364
Class: Metabolism > Xenobiotics biodegradation and metabolism
